Pathway: Neomycin, kanamycin and gentamicin biosynthesis - Parus major (Great Tit)
KEGG pathway pmaj00524
Organism: Parus major (Great Tit) (Eukaryotes > Animals > Birds > Passeriformes)
Projected from a reference pathway through KEGG orthologs, so not all of it need apply to this organism.
Class: Metabolism > Biosynthesis of other secondary metabolites

Reactions
- D-Glucose => D-Glucose 6-phosphate. ATP + D-Glucose <=> ADP + D-Glucose 6-phosphate (R00299, EC 2.7.1.1, 2.7.1.2). Catalysed by hexokinase: 107206912, 107206960, HK3 (107210802), 107213868; glucokinase: GCK (107213875).
